caffeoylglucarate biosynthesis

Organism: Oryza sativa japonica
Source: OryzaCyc PMN 17 (computationally predicted pathway/genome database)

Reaction steps:
1. trans-caffeate + coenzyme A + ATP => (E)-caffeoyl-CoA + AMP + pyrophosphate (EC 6.2.1.12; RXN-1126)
   no enzyme is linked to this step in the database
2. (E)-caffeoyl-CoA + L-quinate <=> chlorogenate + coenzyme A (EC 2.3.1.99; RXN-2622)
   no enzyme is linked to this step in the database
3. D-glucarate + chlorogenate => 2-O-caffeoylglucarate + L-quinate (EC 2.3.1.98; 2.3.1.98-RXN)
   enzyme: chlorogenate--glucarate O-hydroxycinnamoyltransferase, encoded by Os02g0608801, Os02g0604000

Genes (2): Os02g0608801, Os02g0604000

Identifier: PWY-6673
Pathway class: Phenylpropanoid Derivative Biosynthesis
Linked pathways: trans-caffeate -> phenylpropanoid biosynthesis, initial reactions
References: PMID 16665274, 16667263, 20880851

Summary:
Supporting evidence for this pathway in Oryza sativa Japonica Group: Enzyme(s) that catalyzes one or more of the key reactions in this pathway were predicted in Oryza sativa Japonica Group. Summary from MetaCyc: In Solanum lycopersicum cotyledons, the major intermediates of phenylpropanoid metabolism are chlorogenic acid and 2-O-caffeoylglucarate. In quantitative analysis these two compounds appear to be in a precursor-product relation. Protein extracts of tomato cotyledons were able to catalyze the formation of caffeoylglucaric acid when chlorogenic acid was supplied as the acyl donor [PMID 16665274]. Glucaric acid is the oxidation product of glucose and 2-O-caffeoylglucarate is the acylated product. The biosynthesis of the hydrocinnamic acid esters has for long been thought be similar to the caffeic acid ester, the chlorogenic acid. Alternate routes of enzymic synthesis are being pursued such as the possibility of chlorogenic acid acting as an acyl donor molecule for caffeoyltransferases [PMID 16667263]. Leaves of Solanum lycopersicum plants accumulate caffeate esters with quinate, glucarate and galactarate. These esters are formed by the action of three enzymes; caffeate CoA ligase, caffeoyl-CoA quinate caffeoyltransferase and chlorogenate-glucarate caffeoyltransferase as shown in the above pathway [PMID 20880851].
